Pathway: Cyanoamino acid metabolism - Thermus sp. CCB_US3_UF1
KEGG pathway thc00460
Organism: Thermus sp. CCB_US3_UF1 (Prokaryotes > Bacteria > Deinococcota > Thermus)
Projected from a reference pathway through KEGG orthologs, so not all of it need apply to this organism.
Class: Metabolism > Metabolism of other amino acids

Reactions:
* 3-Cyano-L-alanine => gamma-Glutamyl-beta-cyanoalanine. 3-Cyano-L-alanine + L-Glutamate <=> gamma-Glutamyl-beta-cyanoalanine + H2O (R03970, EC 2.3.2.2). Catalysed by gamma-glutamyltranspeptidase / glutathione hydrolase: TCCBUS3UF1_10050.
* 3-Aminopropiononitrile => gamma-Glutamyl-beta-aminopropiononitrile. 3-Aminopropiononitrile + L-Glutamate <=> gamma-Glutamyl-beta-aminopropiononitrile + H2O (R03971, EC 2.3.2.2). Catalysed by gamma-glutamyltranspeptidase / glutathione hydrolase: TCCBUS3UF1_10050.
* Dhurrin => (S)-4-Hydroxymandelonitrile. Dhurrin + H2O <=> (S)-4-Hydroxymandelonitrile + beta-D-Glucose (R10035, EC 3.2.1.21). Catalysed by beta-glucosidase: TCCBUS3UF1_17460.
* Glycine <=> L-Serine. 5,10-Methylenetetrahydrofolate + Glycine + H2O <=> Tetrahydrofolate + L-Serine (R00945, EC 2.1.2.1). Catalysed by glycine hydroxymethyltransferase: TCCBUS3UF1_5210.
* Prunasin => Mandelonitrile. Prunasin + H2O <=> Mandelonitrile + D-Glucose (R02558, EC 3.2.1.21). Catalysed by beta-glucosidase: TCCBUS3UF1_17460.
* Amygdalin => Prunasin. Prunasin + D-Glucose <=> Amygdalin + H2O (R02985, EC 3.2.1.21). Catalysed by beta-glucosidase: TCCBUS3UF1_17460.
* Lotaustralin => (2R)-2-Hydroxy-2-methylbutanenitrile. Lotaustralin + H2O <=> (2R)-2-Hydroxy-2-methylbutanenitrile + beta-D-Glucose (R10039, EC 3.2.1.21). Catalysed by beta-glucosidase: TCCBUS3UF1_17460.
* Linamarin => Acetone cyanohydrin. Linamarin + H2O <=> Acetone cyanohydrin + beta-D-Glucose (R10040, EC 3.2.1.21). Catalysed by beta-glucosidase: TCCBUS3UF1_17460.
